Dimethylallyl diphosphate biosynthesis in Trichoderma simmonsii

Class: Isoprenoid biosynthesis. Proteins placed by automatic annotation (unreviewed entries).

Sub-pathway: dimethylallyl diphosphate from isopentenyl diphosphate
Step 1 of 1: isopentenyl-diphosphate Delta-isomerase (EC 5.3.3.2). Genes: H0G86_000956 (A0A8G0PA02)
  isopentenyl diphosphate = dimethylallyl diphosphate [RHEA:23284]
